Organism: Mycolicibacterium brisbanense. Proteins placed by automatic annotation (unreviewed entries).

Sub-pathway: 7,8-dihydroneopterin triphosphate from GTP
Step 1 of 1: GTP cyclohydrolase I (EC 3.5.4.16). Genes: folE (RMCB_1736, A0A100VX78)
  GTP + H2O = 7,8-dihydroneopterin 3'-triphosphate + formate + H(+) [RHEA:17473]

Pathway: 7,8-dihydroneopterin triphosphate biosynthesis (cofactor biosynthesis) in Mycolicibacterium brisbanense.
